Proline degradation in Methanotorris igneus Kol 5

Genome GCF_000214415.1 (Euryarchaeota); 1 of 2 orthologous groups present.

- AdhE, Succinate-semialdehyde dehydrogenase (COG1012; EC 1.2.1.16): METIG_RS03415 (WP_013798847.1, 463 aa)
  (1) succinate semialdehyde + NADP(+) + H2O = succinate + NADPH + 2 H(+). (2) succinate semialdehyde + NAD(+) + H2O = succinate + NADH + 2 H(+)
Not found in this genome: PutA (COG0506)
